Chromatin organisation > nucleosome remodeling > other chromatin remodeling activities > SMARCAL1-like group > chromatin remodeling factor (SMARCAL1)
Sorghum bicolor, MapMan bin assignment (PLAZA 5.0)

Identifier: 12.4.8.4.1
Parent bin: Chromatin organisation > nucleosome remodeling > other chromatin remodeling activities > SMARCAL1-like group

Genes assigned to this bin (2):
- LOC8078999 (DNA annealing helicase and endonuclease ZRANB3)
- LOC8083720 (SWI/SNF-related matrix-associated actin-dependent regulator of chromatin subfamily A-like protein 1 homolog)
